AMP biosynthesis via de novo pathway in Staphylococcus pseudintermedius

Class: Purine metabolism. Proteins placed by automatic annotation (unreviewed entries).

Sub-pathway: AMP from IMP
Step 1 of 2: adenylosuccinate synthase (EC 6.3.4.4). Genes: purA (EGV54_04090, F8TLV1)
  IMP + L-aspartate + GTP = N(6)-(1,2-dicarboxyethyl)-AMP + GDP + phosphate + 2 H(+) [RHEA:15753]
Step 2 of 2: adenylosuccinate lyase (EC 4.3.2.2). Genes: purB (EGV54_05340, A0A8H9EP87)
  (2S)-2-[5-amino-1-(5-phospho-beta-D-ribosyl)imidazole-4-carboxamido]succinate = 5-amino-1-(5-phospho-beta-D-ribosyl)imidazole-4-carboxamide + fumarate [RHEA:23920]
  N(6)-(1,2-dicarboxyethyl)-AMP = fumarate + AMP [RHEA:16853]
